# Wolbachia pipientis isolate wSca

Carbohydrate-active enzymes of this genome, by CAZy family (locus or protein name [GenBank protein]).
Taxonomy ID: 955
Lineage: cellular organisms; Bacteria; Pseudomonadati; Pseudomonadota; Alphaproteobacteria; Rickettsiales; Anaplasmataceae; Wolbachieae; Wolbachia
Glycoside Hydrolases (GH) in 3 proteins; GlycosylTransferases (GT) in 4 proteins; Carbohydrate Esterases (CE) in 1 proteins

GH5
  wScaTNS_05040 [BET35291.1]
GH25
  wScaTNS_12380 [BET36025.1]
GHnc
  wScaTNS_00850 [BET34872.1]
GT2
  wScaTNS_04840 [BET35271.1]
GT4
  wScaTNS_09970 [BET35784.1]
GT28
  wScaTNS_08650 (MurG) [BET35652.1]
GT119
  wScaTNS_07880 (RodA) [BET35575.1]
CE4
  wScaTNS_03360 [BET35123.1]